MapMan bin: Cell cycle > interphase > DNA replication > preinitiation > MCM replicative DNA helicase complex > ETG1 associated component
Species: Ostreococcus lucimarinus
Database: MapMan bin assignment (Mercator4 X4, Ensembl Plants 39)
Identifier: 13.2.2.1.2.7
Parent bin: Cell cycle > interphase > DNA replication > preinitiation > MCM replicative DNA helicase complex

Genes assigned to this bin (1):
- OSTLU_40132 (predicted protein)
